galactolipid biosynthesis I

Organism: Prunus persica
Source: PpersicaCyc enzyme list, placed on PMN pathways by enzyme name (computationally predicted pathway/genome database)

Reaction steps:
1. UDP-α-D-galactose + a 1,2-diacyl-sn-glycerol => a 1,2-diacyl-3-O-(β-D-galactopyranosyl)-sn-glycerol + UDP + H+ (EC 2.4.1.46; 2.4.1.46-RXN)
   enzyme: monogalactosyldiacylglycerol synthase, encoded by Prupe.7G251400, Prupe.1G396500
2. 2 1,2-diacyl-3-O-(β-D-galactopyranosyl)-sn-glycerol => a 1,2-diacyl-sn-glycerol + a 1,2-diacyl-3-O-[β-D-galactosyl-(1→6)-β-D-galactosyl]-sn-glycerol (EC 2.4.1.184; RXN-1226)
   enzyme: beta-monogalactosyldiacylglycerol galactosyltransferase, encoded by Prupe.1G112100
3. a 1,2-diacyl-3-O-(β-D-galactopyranosyl)-sn-glycerol + a 1,2-diacyl-3-O-[β-D-galactosyl-(1→6)-β-D-galactosyl]-sn-glycerol => a trigalactosyldiacylglycerol + a 1,2-diacyl-sn-glycerol (EC 2.4.1.184; RXN-9721)
   no enzyme is linked to this step in the database
4. a 1,2-diacyl-3-O-(β-D-galactopyranosyl)-sn-glycerol + a trigalactosyldiacylglycerol => a tetragalactosyldiacylglycerol + a 1,2-diacyl-sn-glycerol (EC 2.4.1.184; RXN-16635)
   no enzyme is linked to this step in the database
5. UDP-α-D-galactose + a 1,2-diacyl-3-O-(β-D-galactopyranosyl)-sn-glycerol => an α,β-digalactosyldiacylglycerol + UDP + H+ (EC 2.4.1.241; RXN-1225)
   enzyme: digalactosyldiacylglycerol synthase, encoded by Prupe.2G159400, Prupe.7G094500
   follows step 1

Genes (5): Prupe.7G251400, Prupe.1G396500, Prupe.1G112100, Prupe.2G159400, Prupe.7G094500

Identifier: PWY-401
Synonyms: galactosylglyceride biosynthesis I; glycosylglyceride biosynthesis
Pathway class: Glycolipid Biosynthesis
Evidence in the reference record: computational

Summary (from the reference record of this pathway):
General Info Phosphoglycerides (phospholipids) are major membrane lipids found in nature which have phosphate as their hydrophilic heads. In contrast, the plant plastid (including chloroplast) membrane only has phosphoglycerides as a minor constituent. Instead, glycosylglycerides (glycolipids) are the main membrane lipids, which have sugars as their hydrophilic heads. There are three important glycosylglycerides: monogalactosyldiacylglycerol (MGDG), digalactosyldiacylglycerol (DGDG), and sulfoquinovosyldiacylglycerol (SQDG, see sulfolipid biosynthesis). Both MGDG and DGDG have galactose as the sugar group and are also known as galactolipids. SQDG has sulfoquinovose as the sugar group and is thus known as sulfolipid. All these glycosylglycerides are synthesized within the chloroplast using diacylglycerol (DAG) as the substrate. In plants, DAG and DAG-derived glycosylglycerides are classified as either prokaryotic or eukaryotic. The prokaryotic pathway uses fatty acids synthesized de novo in plastids. Because of the substrate specificity of plastid acyltransferases, the DAG pool made from the prokaryotic pathway has 16-carbon fatty acids at the sn-2 position of glycerol backbone, and 18-carbon at the sn-1 position. The C18/C16 structure is similar to that of cyanobacteria glycerolipids and is called prokaryotic. In the eukaryotic pathway, fatty acids synthesized in plastids are exported to cytosol, and are used in endoplasmic reticulum for the synthesis of DAG. Because of the substrate specificity of ER isozyme acyltransferases, the DAG pool is highly enriched with 18-carbon fatty acids at sn-1 and sn-2 positions. The C18/C18 structure is only found in eukaryotic lipids, and is thus called eukaryotic. About this pathway In Arabidopsis, MGD1 and DGD1 are responsible for the bulk of MGDG and DGDG biosynthesis, respectively. MGD2, MGD3 and DGD2 are of conditional importance in glycolipid biosynthesis when the plants are under phosphate deprivation. In addition to MGDG and DGDG, under certain circumstances, plants can synthesize higher galactosylated forms of galactoglycerolipids by a galactolipid:galactolipid galactosyltransferase (GGGT). The GGGT activity is not detectable in plants under normal growth conditions. Since GGGT activity also generates a DAG molecule, by providing DAG, it is postulated to be involved in remodeling of MGDG or triacylglycerol biosynthesis in extreme conditions.
